A KEGG organism pathway
Organism: Mangrovibacillus cuniculi (Prokaryotes > Bacteria > Bacilli > Mangrovibacillus)
Projected from a reference pathway through KEGG orthologs, so not all of it need apply to this organism.

Genes:
G8O30_11490: undecaprenyl/decaprenyl-phosphate alpha-N-acetylglucosaminyl 1-phosphate transferase [K02851; EC 2.7.8.33, 2.7.8.35]

The pathway described above: O-Antigen repeat unit biosynthesis - Mangrovibacillus cuniculi
KEGG pathway mcui00542
Class: Metabolism > Glycan biosynthesis and metabolism

O-antigen is a repetitive glycan polymer synthesized as the most variable part in the lipopolysaccharide (LPS) biosynthesis (map00541). Structural diversity of O-antigen repeat units results from genetic diversity as summarized here for completely sequenced Escherichia coli genomes, many of which are for pathogenic strains.
